# Other glycan degradation - Squalius cephalus (European chub)
KEGG pathway scep00511
Organism: Squalius cephalus (European chub)
Genes are placed on KEGG's reference pathway by orthology. The organism may not use every step.
Only part of this genome's gene assignments is listed here.
Class: Metabolism > Glycan biosynthesis and metabolism

[Genes]
  LOC307163430 (307163430): sialidase-1 [K01186; EC 3.2.1.18]
  man2c1 (307151949): alpha-mannosidase [K01191; EC 3.2.1.24]
  manba (307149599): beta-mannosidase [K01192; EC 3.2.1.25]
  fuca2 (307148669): alpha-L-fucosidase [K01206; EC 3.2.1.51]
  LOC307163130 (307163130): alpha-L-fucosidase [K01206; EC 3.2.1.51]
  LOC307163131 (307163131): alpha-L-fucosidase [K01206; EC 3.2.1.51]
  engase (307165438): mannosyl-glycoprotein endo-beta-N-acetylglucosaminidase [K01227; EC 3.2.1.96]
  glb1 (307153051): beta-galactosidase [K12309; EC 3.2.1.23]
  man2b1 (307150324): lysosomal alpha-mannosidase [K12311; EC 3.2.1.24]
  neu3.1 (307144536): sialidase-2/3/4 [K12357; EC 3.2.1.18]
  neu4 (307167399): sialidase-2/3/4 [K12357; EC 3.2.1.18]
  hexd (307146966): hexosaminidase [K14459; EC 3.2.1.52]
  gba2 (307155982): non-lysosomal glucosylceramidase [K17108; EC 3.2.1.45]
